Arginine and proline metabolism - Microcystis panniformis
KEGG pathway mpk00330
Organism: Microcystis panniformis (Prokaryotes > Bacteria > Cyanobacteriota > Microcystis)
Projected from a reference pathway through KEGG orthologs, so not all of it need apply to this organism.
Class: Metabolism > Amino acid metabolism

Polyamine biosynthesis, arginine => agmatine => putrescine => spermidine (module M00133, complete in this genome)
1) L-Arginine => Agmatine. L-Arginine <=> Agmatine + CO2 (R00566, EC 4.1.1.19). Catalysed by arginine decarboxylase: VL20_5912.
2) Agmatine => Putrescine. Agmatine + H2O <=> Putrescine + Urea (R01157, EC 3.5.3.11). Catalysed by agmatinase: VL20_5427.
3) New starting compound: S-Adenosyl-L-methionine => S-Adenosylmethioninamine. S-Adenosyl-L-methionine + H+ <=> S-Adenosylmethioninamine + CO2 (R00178, EC 4.1.1.50). Catalysed by S-adenosylmethionine decarboxylase: VL20_3777.
4) S-Adenosylmethioninamine + Putrescine => Spermidine. S-Adenosylmethioninamine + Putrescine <=> 5'-Methylthioadenosine + Spermidine (R01920, EC 2.5.1.16). Catalysed by spermidine synthase: VL20_217.

Proline biosynthesis, glutamate => proline (module M00015, complete in this genome)
1) L-Glutamate => L-Glutamyl 5-phosphate. ATP + L-Glutamate <=> ADP + L-Glutamyl 5-phosphate (R00239, EC 2.7.2.11). Catalysed by glutamate 5-kinase: VL20_5008.
2) L-Glutamyl 5-phosphate => L-Glutamate 5-semialdehyde. L-Glutamate 5-semialdehyde + Orthophosphate + NADP+ <=> L-Glutamyl 5-phosphate + NADPH + H+ (R03313, EC 1.2.1.41). Catalysed by glutamate-5-semialdehyde dehydrogenase: VL20_2975, VL20_6096.
3) L-Glutamate 5-semialdehyde <=> (S)-1-Pyrroline-5-carboxylate. L-Glutamate 5-semialdehyde <=> (S)-1-Pyrroline-5-carboxylate + H2O (R03314). Non-enzymatic.
4) (S)-1-Pyrroline-5-carboxylate <=> L-Proline. L-Proline + NADP+ <=> (S)-1-Pyrroline-5-carboxylate + NADPH + H+ (R01251, EC 1.5.1.2). Catalysed by pyrroline-5-carboxylate reductase: VL20_366.

Proline degradation, proline => glutamate (module M00970, complete in this genome)
1) L-Proline => (S)-1-Pyrroline-5-carboxylate. L-Proline + Quinone <=> (S)-1-Pyrroline-5-carboxylate + Hydroquinone (R01253, EC 1.5.5.2). Catalysed by RHH-type transcriptional regulator, proline utilization regulon repressor / proline dehydrogenase / delta 1-pyrroline-5-carboxylate dehydrogenase: VL20_1605.
2) (S)-1-Pyrroline-5-carboxylate <=> L-Glutamate 5-semialdehyde. L-Glutamate 5-semialdehyde <=> (S)-1-Pyrroline-5-carboxylate + H2O (R03314). Non-enzymatic.
3) L-Glutamate 5-semialdehyde => L-Glutamate. L-Glutamate 5-semialdehyde + NADP+ + H2O <=> L-Glutamate + NADPH + H+ (R13148, EC 1.2.1.88). Catalysed by RHH-type transcriptional regulator, proline utilization regulon repressor / proline dehydrogenase / delta 1-pyrroline-5-carboxylate dehydrogenase: VL20_1605.

Further reactions
N4-Acetylaminobutanal => 4-Acetamidobutanoate. N4-Acetylaminobutanal + NAD+ + H2O <=> 4-Acetamidobutanoate + NADH + H+ (R05050, EC 1.2.1.3). Catalysed by aldehyde dehydrogenase (NAD+): VL20_6276.
(S)-1-Pyrroline-5-carboxylate <=> L-Proline. L-Proline + NAD+ <=> (S)-1-Pyrroline-5-carboxylate + NADH + H+ (R01248, EC 1.5.1.2). Catalysed by pyrroline-5-carboxylate reductase: VL20_366.
L-Arginine => L-Ornithine. L-Arginine + 2 H2O <=> L-Ornithine + CO2 + 2 Ammonia (R13308, EC 3.5.3.27). Catalysed by arginine dihydrolase / ornithine cyclodeaminase: VL20_2884.
4-Guanidinobutanamide => 4-Guanidinobutanoate. 4-Guanidinobutanamide + H2O <=> 4-Guanidinobutanoate + Ammonia (R03180, EC 3.5.1.4). Catalysed by amidase: VL20_6014.
4-Aminobutyraldehyde => 4-Aminobutanoate. 4-Aminobutyraldehyde + NADP+ + H2O <=> 4-Aminobutanoate + NADPH + H+ (R01986, EC 1.2.1.3). Catalysed by aldehyde dehydrogenase (NAD+): VL20_6276.
4-Aminobutyraldehyde => 4-Aminobutanoate. 4-Aminobutyraldehyde + NAD+ + H2O <=> 4-Aminobutanoate + NADH + H+ (R02549, EC 1.2.1.3). Catalysed by aldehyde dehydrogenase (NAD+): VL20_6276.
N1-(3-Aminopropyl)agmatine => Urea + Spermidine. N1-(3-Aminopropyl)agmatine + H2O <=> Spermidine + Urea (R10347, EC 3.5.3.24). Catalysed by N1-aminopropylagmatine ureohydrolase: VL20_3367.
Creatinine <=> Creatine. Creatinine + H2O <=> Creatine (R01884, EC 3.5.2.10). Catalysed by creatinine amidohydrolase: VL20_275, VL20_1578.
Creatinine => N-Methylhydantoin. Creatinine + H2O <=> N-Methylhydantoin + Ammonia (R02922, EC 3.5.4.21). Catalysed by cytosine/creatinine deaminase: VL20_1287.
N-Methylhydantoin <=> N-Carbamoylsarcosine. ATP + N-Methylhydantoin + 2 H2O <=> ADP + Orthophosphate + N-Carbamoylsarcosine (R03187, EC 3.5.2.14). Catalysed by N-methylhydantoinase B: VL20_5194.
L-Glutamate 5-semialdehyde => L-Glutamate. L-Glutamate 5-semialdehyde + NAD+ + H2O <=> L-Glutamate + NADH + H+ (R00245, EC 1.2.1.88). Catalysed by RHH-type transcriptional regulator, proline utilization regulon repressor / proline dehydrogenase / delta 1-pyrroline-5-carboxylate dehydrogenase: VL20_1605.
(S)-1-Pyrroline-5-carboxylate => L-Glutamate. (S)-1-Pyrroline-5-carboxylate + NAD+ + 2 H2O <=> L-Glutamate + NADH + H+ (R00707, EC 1.2.1.88). Catalysed by RHH-type transcriptional regulator, proline utilization regulon repressor / proline dehydrogenase / delta 1-pyrroline-5-carboxylate dehydrogenase: VL20_1605.
L-1-Pyrroline-3-hydroxy-5-carboxylate => Hydroxyproline. Hydroxyproline + NAD+ <=> L-1-Pyrroline-3-hydroxy-5-carboxylate + NADH + H+ (R03291, EC 1.5.1.2). Catalysed by pyrroline-5-carboxylate reductase: VL20_366.
L-1-Pyrroline-3-hydroxy-5-carboxylate => Hydroxyproline. Hydroxyproline + NADP+ <=> L-1-Pyrroline-3-hydroxy-5-carboxylate + NADPH + H+ (R03293, EC 1.5.1.2). Catalysed by pyrroline-5-carboxylate reductase: VL20_366.
L-4-Hydroxyglutamate semialdehyde => L-erythro-4-Hydroxyglutamate. L-erythro-4-Hydroxyglutamate + NADH + H+ <=> L-4-Hydroxyglutamate semialdehyde + NAD+ + H2O (R05051, EC 1.2.1.88). Catalysed by RHH-type transcriptional regulator, proline utilization regulon repressor / proline dehydrogenase / delta 1-pyrroline-5-carboxylate dehydrogenase: VL20_1605.
L-erythro-4-Hydroxyglutamate => (4R)-4-Hydroxy-2-oxoglutarate. L-erythro-4-Hydroxyglutamate + 2-Oxoglutarate <=> (4R)-4-Hydroxy-2-oxoglutarate + L-Glutamate (R05052, EC 2.6.1.1). Catalysed by aspartate aminotransferase: VL20_3135.
L-1-Pyrroline-3-hydroxy-5-carboxylate => L-erythro-4-Hydroxyglutamate. L-1-Pyrroline-3-hydroxy-5-carboxylate + NAD+ + 2 H2O <=> L-erythro-4-Hydroxyglutamate + NADH + H+ (R04444, EC 1.2.1.88). Catalysed by RHH-type transcriptional regulator, proline utilization regulon repressor / proline dehydrogenase / delta 1-pyrroline-5-carboxylate dehydrogenase: VL20_1605.
L-1-Pyrroline-3-hydroxy-5-carboxylate => L-erythro-4-Hydroxyglutamate. L-1-Pyrroline-3-hydroxy-5-carboxylate + NADP+ + 2 H2O <=> L-erythro-4-Hydroxyglutamate + NADPH + H+ (R04445, EC 1.2.1.88). Catalysed by RHH-type transcriptional regulator, proline utilization regulon repressor / proline dehydrogenase / delta 1-pyrroline-5-carboxylate dehydrogenase: VL20_1605.
L-Ornithine <=> L-Proline. L-Ornithine <=> L-Proline + Ammonia (R00671, EC 4.3.1.12). Catalysed by arginine dihydrolase / ornithine cyclodeaminase: VL20_2884.

Modules complete in this genome
Polyamine biosynthesis, arginine => agmatine => putrescine => spermidine (M00133)
Proline biosynthesis, glutamate => proline (M00015)
Proline degradation, proline => glutamate (M00970)
